Pathway: Arginine biosynthesis - Sphingomonas abietis
KEGG pathway sabi00220
Organism: Sphingomonas abietis (Prokaryotes > Bacteria > Alphaproteobacteria > Sphingomonas)
Genes are placed on KEGG's reference pathway by orthology. The organism may not use every step.
Class: Metabolism > Amino acid metabolism

[Ornithine biosynthesis, glutamate => ornithine (module M00028, complete in this genome)]
1) L-Glutamate => N-Acetyl-L-glutamate. Acetyl-CoA + L-Glutamate <=> CoA + N-Acetyl-L-glutamate (R00259, EC 2.3.1.1). Catalysed by glutamate N-acetyltransferase / amino-acid N-acetyltransferase: argJ (PBT88_14575).
2) N-Acetyl-L-glutamate => N-Acetyl-L-glutamate 5-phosphate. ATP + N-Acetyl-L-glutamate <=> ADP + N-Acetyl-L-glutamate 5-phosphate (R02649, EC 2.7.2.8). Catalysed by acetylglutamate kinase: argB (PBT88_00605).
3) N-Acetyl-L-glutamate 5-phosphate => N-Acetyl-L-glutamate 5-semialdehyde. N-Acetyl-L-glutamate 5-semialdehyde + Orthophosphate + NADP+ <=> N-Acetyl-L-glutamate 5-phosphate + NADPH + H+ (R03443, EC 1.2.1.38). Catalysed by N-acetyl-gamma-glutamyl-phosphate reductase: argC (PBT88_12820).
4) N-Acetyl-L-glutamate 5-semialdehyde => N-Acetylornithine. N-Acetylornithine + 2-Oxoglutarate <=> N-Acetyl-L-glutamate 5-semialdehyde + L-Glutamate (R02283, EC 2.6.1.11). Catalysed by acetylornithine/N-succinyldiaminopimelate aminotransferase: PBT88_04845.
5) N-Acetylornithine <=> L-Ornithine. N-Acetylornithine + L-Glutamate <=> L-Ornithine + N-Acetyl-L-glutamate (R02282, EC 2.3.1.35). Catalysed by glutamate N-acetyltransferase / amino-acid N-acetyltransferase: argJ.

[Arginine biosynthesis, ornithine => arginine (module M00844, complete in this genome)]
1) Carbamoyl phosphate + L-Ornithine => L-Citrulline. Carbamoyl phosphate + L-Ornithine <=> Orthophosphate + L-Citrulline (R01398, EC 2.1.3.3). Catalysed by ornithine carbamoyltransferase: argF (PBT88_04850).
2) L-Citrulline + L-Aspartate => N-(L-Arginino)succinate. ATP + L-Citrulline + L-Aspartate <=> AMP + Diphosphate + N-(L-Arginino)succinate (R01954, EC 6.3.4.5). Catalysed by argininosuccinate synthase: PBT88_00660.
3) N-(L-Arginino)succinate => L-Arginine + Fumarate. N-(L-Arginino)succinate <=> Fumarate + L-Arginine (R01086, EC 4.3.2.1). Catalysed by argininosuccinate lyase: argH (PBT88_00150).

[Ornithine-ammonia cycle (module M00978, partly present)]
1) Ammonia => L-Glutamine. ATP + L-Glutamate + Ammonia <=> ADP + Orthophosphate + L-Glutamine (R00253, EC 6.3.1.2). Catalysed by glutamine synthetase: PBT88_13485, PBT88_13515, glnA (PBT88_18765).
2) L-Glutamine => Carbamoyl phosphate. 2 ATP + L-Glutamine + HCO3- + H2O <=> 2 ADP + Orthophosphate + L-Glutamate + Carbamoyl phosphate (R00575, EC 6.3.5.5). Catalysed by carbamoyl-phosphate synthase large subunit: carB (PBT88_13820).
3) Carbamoyl phosphate => L-Citrulline. Reaction R01398 (argF), as in step 1 of module M00844.
4) L-Citrulline => N-(L-Arginino)succinate. Reaction R01954 (PBT88_00660), as in step 2 of module M00844.
5) N-(L-Arginino)succinate => L-Arginine. Reaction R01086 (argH), as in step 3 of module M00844.
6) L-Arginine => CO2 + Ammonia. Reaction R13308. No gene is listed for this step.

[Further reactions]
  L-Glutamate <=> Ammonia. L-Glutamate + NAD+ + H2O <=> 2-Oxoglutarate + Ammonia + NADH + H+ (R00243, EC 1.4.1.2). Catalysed by glutamate dehydrogenase: PBT88_06650.
  L-Glutamine => Ammonia. L-Glutamine + H2O <=> L-Glutamate + Ammonia (R00256, EC 3.5.1.2, 6.3.5.5). Catalysed by glutaminase: PBT88_05360; carbamoyl-phosphate synthase large subunit: carB; phosphoribosylformylglycinamidine synthase subunit PurQ / glutaminase: purQ (PBT88_19015).
  2-Oxoglutarate => L-Glutamate. L-Aspartate + 2-Oxoglutarate <=> Oxaloacetate + L-Glutamate (R00355, EC 2.6.1.1). Catalysed by aspartate aminotransferase: PBT88_01050.

[Modules complete in this genome]
  Ornithine biosynthesis, glutamate => ornithine (M00028)
  Arginine biosynthesis, ornithine => arginine (M00844)
